Organism: Chara braunii
Source: MapMan bin assignment (PLAZA 5.0)

I catalytic components (2):
CBR_g38732, CBR_g48981

II catalytic components (3):
CBR_g42147, CBR_g45284, CBR_g49614

III catalytic components (1):
CBR_g48573

I-V shared regulatory components (7):
CBR_g12259, CBR_g17935, CBR_g20014, CBR_g31915, CBR_g48986, CBR_g49328, CBR_g74217

MapMan bin: RNA biosynthesis > DNA-dependent RNA polymerase (Pol) complexes
Identifier: 15.1
Parent bin: RNA biosynthesis
Child terms with annotated genes: RNA biosynthesis > DNA-dependent RNA polymerase (Pol) complexes > Pol I catalytic components (2); RNA biosynthesis > DNA-dependent RNA polymerase (Pol) complexes > Pol II catalytic components (3); RNA biosynthesis > DNA-dependent RNA polymerase (Pol) complexes > Pol III catalytic components (1); RNA biosynthesis > DNA-dependent RNA polymerase (Pol) complexes > Pol I-V shared regulatory components (7)
